Galactose metabolism in Gossypium darwinii

Class: Carbohydrate metabolism. Proteins placed by automatic annotation (unreviewed entries).

Member: UDP-glucose 4-epimerase (EC 5.1.3.2). Genes: ES288_D12G267200v1 (A0A5D2ACH1), ES288_D09G223700v1 (A0A5D2BBX2), ES288_D08G228400v1 (A0A5D2BM58), ES288_D04G024200v1 (A0A5D2CUS8), ES288_D03G109500v1 (A0A5D2D411), ES288_D01G255400v1 (A0A5D2DU15), ES288_A12G257200v1 (A0A5D2EDM4), ES288_A09G223700v1 (A0A5D2FDG4), ES288_A08G127100v1 (A0A5D2FJE5), ES288_A08G210400v1 (A0A5D2FP70), ES288_A05G441200v1 (A0A5D2GSL8), ES288_A01G241800v1 (A0A5D2HQR6)
  UDP-alpha-D-glucose = UDP-alpha-D-galactose [RHEA:22168]
Other members. Genes: ES288_D06G151900v1 (A0A5D2C8S8)
